Organism: Helianthus annuus
Source: MapMan bin assignment (PLAZA 5.0)

Genes assigned to this bin (90):
HanXRQChr00c0261g0572811 HanXRQChr02g0049991 HanXRQChr02g0054201 HanXRQChr02g0054211 HanXRQChr02g0054221 HanXRQChr03g0061301 HanXRQChr03g0089791 HanXRQChr04g0101051 HanXRQChr04g0101071 HanXRQChr04g0116861 HanXRQChr04g0116871 HanXRQChr04g0116891 HanXRQChr04g0123711 HanXRQChr05g0147581 HanXRQChr05g0147711 HanXRQChr05g0157051 HanXRQChr06g0168701 HanXRQChr06g0171251 HanXRQChr07g0203671 HanXRQChr07g0203861 HanXRQChr08g0228021 HanXRQChr08g0228051 HanXRQChr09g0244851 HanXRQChr09g0261171 HanXRQChr09g0261181
HanXRQChr09g0261411 HanXRQChr09g0261421 HanXRQChr09g0261441 HanXRQChr10g0279301 HanXRQChr10g0279311 HanXRQChr10g0279711 HanXRQChr10g0279741 HanXRQChr10g0279781 HanXRQChr10g0279821 HanXRQChr10g0279841 HanXRQChr10g0279861 HanXRQChr10g0279871 HanXRQChr10g0304021 HanXRQChr10g0309831 HanXRQChr11g0325521 HanXRQChr11g0329421 HanXRQChr11g0331261 HanXRQChr11g0331271 HanXRQChr11g0331281 HanXRQChr11g0331291 HanXRQChr11g0331311 HanXRQChr11g0333571 HanXRQChr11g0343211 HanXRQChr12g0369981 HanXRQChr12g0384711
HanXRQChr13g0397951 HanXRQChr13g0398001 HanXRQChr13g0398011 HanXRQChr14g0431071 HanXRQChr15g0466371 HanXRQChr15g0466401 HanXRQChr15g0475731 HanXRQChr15g0476171 HanXRQChr15g0476181 HanXRQChr15g0487591 HanXRQChr15g0492941 HanXRQChr16g0526271 HanXRQChr16g0526311 HanXRQChr16g0526321 HanXRQChr16g0526331 HanXRQChr16g0526391 HanXRQChr16g0526421 HanXRQChr16g0526431 HanXRQChr16g0526561 HanXRQChr16g0526571 HanXRQChr16g0526581 HanXRQChr16g0526611 HanXRQChr16g0526641 HanXRQChr16g0526671 HanXRQChr16g0526681
HanXRQChr16g0526811 HanXRQChr16g0526841 HanXRQChr16g0526851 HanXRQChr16g0527741 HanXRQChr16g0530681 HanXRQChr16g0530691 HanXRQChr17g0548981 HanXRQChr17g0553331 HanXRQChr17g0557681 HanXRQChr17g0565101 HanXRQChr17g0565121 HanXRQChr17g0565161 HanXRQChr17g0565171 HanXRQChr17g0565181 HanXRQChr17g0565221

MapMan bin: Enzyme classification > EC_2 transferases > EC_2.1 transferase transferring one-carbon group
Identifier: 50.2.1
Parent bin: Enzyme classification > EC_2 transferases
